A KEGG organism pathway
Organism: Saccharothrix espanaensis (Prokaryotes > Bacteria > Actinomycetota > Saccharothrix)
Projected from a reference pathway through KEGG orthologs, so not all of it need apply to this organism.

Reactions:
* Succinate + Quinone => Fumarate + Hydroquinone. Quinone + Succinate <=> Hydroquinone + Fumarate (R02164, EC 1.3.5.1). Catalysed by succinate dehydrogenase flavoprotein subunit: BN6_16850, sdhA (BN6_77500), BN6_72330; succinate dehydrogenase iron-sulfur subunit: BN6_16860, sdhB (BN6_77510), BN6_72320; succinate dehydrogenase cytochrome b subunit: sdhC (BN6_77490), BN6_72340; succinate dehydrogenase membrane anchor subunit: BN6_77480.
* Ubiquinone + NADH + H+ => Ubiquinol + NAD+. Ubiquinone + NADH + H+ + 4 H+ <=> Ubiquinol + NAD+ + 4 H+ (R11945, EC 7.1.1.2). Catalysed by NADH-quinone oxidoreductase subunit A: BN6_80340; NADH-quinone oxidoreductase subunit B: BN6_79880, nuoB (BN6_80330); NADH-quinone oxidoreductase subunit C: BN6_79870, nuoC (BN6_80320); NADH-quinone oxidoreductase subunit D: nuoD1 (BN6_03580), nuoD (BN6_80310); NADH-quinone oxidoreductase subunit E: nuoE (BN6_80300); NADH-quinone oxidoreductase subunit F: nuoF (BN6_80290); NADH-quinone oxidoreductase subunit G: BN6_80280; NADH-quinone oxidoreductase subunit H: nuoH (BN6_80270); NADH-quinone oxidoreductase subunit I: BN6_79860, nuoI (BN6_80260); NADH-quinone oxidoreductase subunit J: nuoJ (BN6_80250); NADH-quinone oxidoreductase subunit K: BN6_80240; NADH-quinone oxidoreductase subunit L: nuoL (BN6_80230), BN6_40260; NADH-quinone oxidoreductase subunit M: nuoM (BN6_80220); NADH-quinone oxidoreductase subunit N: nuoN (BN6_80210).

Other genes on the map:
* BN6_07550: FAD dependent pyridine nucleotide-disulfide oxidoreductase [K03885; EC 1.6.5.9]
* BN6_26220: FAD dependent pyridine nucleotide-disulfide oxidoreductase [K03885; EC 1.6.5.9]
* BN6_71480: FAD dependent oxidoreductase [K03885; EC 1.6.5.9]
* qcrA (BN6_16270): Ubiquinol-cytochrome c reductase iron-sulfur subunit [K03890; EC 7.1.1.8]
* qcrB (BN6_16280): Ubiquinol-cytochrome c reductase cytochrome b subunit [K03891; EC 7.1.1.8]
* qcrC (BN6_16260): Menaquinol-cytochrome c reductase cytochrome c subunit [K03889; EC 7.1.1.8]
* ctaB2 (BN6_62590): Protoheme IX farnesyltransferase 2 [K02257; EC 2.5.1.141]
* BN6_16190: putative membrane protein [K27109; EC 7.1.1.9]
* ctaE (BN6_16250): putative cytochrome c oxidase subunit 3 [K02276; EC 7.1.1.9]
* ctaD1-1 (BN6_11470): putative cytochrome c oxidase subunit 1-alpha [K02274; EC 7.1.1.9]
* BN6_53230: Cytochrome c oxidase subunit I [K02274; EC 7.1.1.9]
* ctaD1-2 (BN6_31390): putative cytochrome c oxidase subunit 1-alpha [K02274; EC 7.1.1.9]
* ctaC (BN6_16180): putative cytochrome c oxidase subunit 2 [K02275; EC 7.1.1.9]
* BN6_62420: Cytochrome oxidase assembly [K02259; EC 1.17.99.9]
* cydA (BN6_01280): Cytochrome d ubiquinol oxidase subunit 1 [K00425; EC 7.1.1.7]
* cydB (BN6_01290): Cytochrome d ubiquinol oxidase subunit 2 [K00426; EC 7.1.1.7]
* atpA (BN6_73530): ATP synthase subunit alpha [K02111; EC 7.1.2.2, 7.2.2.1]
* atpD (BN6_73510): ATP synthase subunit beta [K02112; EC 7.1.2.2, 7.2.2.1]
* atpG (BN6_73520): ATP synthase gamma chain [K02115]
* atpH (BN6_73540): ATP synthase subunit delta [K02113]
* BN6_73480: hypothetical protein [K02114]
* BN6_41280: F-type H+-transporting ATPase subunit a [K02108]
* BN6_73570: ATP synthase F0 subcomplex A subunit [K02108]
* BN6_73550: ATP synthase F0, B subunit [K02109]
* BN6_73560: putative membrane protein [K02110]
* ppa (BN6_03440): Inorganic pyrophosphatase [K01507; EC 3.6.1.1]
* ppk (BN6_71850): Polyphosphate kinase [K00937; EC 2.7.4.1]
* BN6_53020: Polyphosphate kinase 2 [K22468; EC 2.7.4.34]
* BN6_43610: hypothetical protein [K22468; EC 2.7.4.34]

Name of this pathway: Oxidative phosphorylation - Saccharothrix espanaensis
KEGG pathway sesp00190
Class: Metabolism > Energy metabolism

Modules complete in this genome:
* NADH:quinone oxidoreductase, prokaryotes (M00144)
* Succinate dehydrogenase, prokaryotes (M00149)
* Cytochrome bc1 complex respiratory unit (M00151)
* Cytochrome c oxidase, prokaryotes (M00155)
* F-type ATPase, prokaryotes and chloroplasts (M00157)
